Fatty acid biosynthesis in Anaerosolibacter carboniphilus

Class: Lipid metabolism. Proteins placed by automatic annotation (unreviewed entries).

Member: beta-ketoacyl-[acyl-carrier-protein] synthase III (EC 2.3.1.180); branched-chain beta-ketoacyl-[acyl-carrier-protein] synthase (EC 2.3.1.300). Genes: fabH (HNQ80_003937, A0A841KVZ7)
  malonyl-[ACP] + acetyl-CoA + H(+) = 3-oxobutanoyl-[ACP] + CO2 + CoA [RHEA:12080]
  2-methylpropanoyl-CoA + malonyl-[ACP] + H(+) = 4-methyl-3-oxopentanoyl-[ACP] + CO2 + CoA [RHEA:42268]
  3-methylbutanoyl-CoA + malonyl-[ACP] + H(+) = 5-methyl-3-oxohexanoyl-[ACP] + CO2 + CoA [RHEA:42272]
  (2S)-2-methylbutanoyl-CoA + malonyl-[ACP] + H(+) = (4S)-4-methyl-3-oxohexanoyl-[ACP] + CO2 + CoA [RHEA:42276]
Member: 3-oxoacyl-[acyl-carrier-protein] reductase (EC 1.1.1.100). Genes: HNQ80_001649 (A0A841KU55), HNQ80_003934 (A0A841KWJ3)
  a (3R)-hydroxyacyl-[ACP] + NADP(+) = a 3-oxoacyl-[ACP] + NADPH + H(+) [RHEA:17397]
Member: beta-ketoacyl-[acyl-carrier-protein] synthase I (EC 2.3.1.41); beta-ketoacyl-[acyl-carrier-protein] synthase II (EC 2.3.1.179). Genes: HNQ80_001106 (A0A841KNL2), HNQ80_003932 (A0A841L5X1)
  a fatty acyl-[ACP] + malonyl-[ACP] + H(+) = a 3-oxoacyl-[ACP] + holo-[ACP] + CO2 [RHEA:22836]
  (9Z)-hexadecenoyl-[ACP] + malonyl-[ACP] + H(+) = 3-oxo-(11Z)-octadecenoyl-[ACP] + holo-[ACP] + CO2 [RHEA:55040]
Other members. Genes: acpP (HNQ80_003933, A0A841L0T8), acpP (HNQ80_003702, A0A841L590)
